Oryza sativa japonica Nipponbare: enzymatic reactions outside pathways, EC 6.3

Source: RiceCyc

Reactions:
- L-glutamine + L-glutamyl-tRNAGln + ATP <=> L-glutamate + glutaminyl-tRNAGln + phosphate + ADP (EC 6.3.5.7; 6.3.5.7-RXN)
   enzyme: glutamyl-tRNA(Gln) amidotransferase, encoded by LOC_Os05g30880.1 (LOC_OS05G30880.1)
- a protein L-lysine + ubiquitin + ATP <=> protein-N-ubiquityl-lysine + AMP + diphosphate (EC 6.3.2.19; UBIQUITIN--PROTEIN-LIGASE-RXN)
   enzyme: pre-mRNA-splicing factor 19, putative, expressed, encoded by LOC_Os10g32880.1 (LOC_OS10G32880.1)
   enzyme: unnamed (annotated "PROTEIN-KINASE-RXN"), encoded by LOC_Os10g40060.1 (LOC_OS10G40060.1), LOC_Os10g40100.1 (LOC_OS10G40100.1), LOC_Os09g39620.1 (LOC_OS09G39620.1), LOC_Os09g39640.1 (LOC_OS09G39640.1), LOC_Os06g06760.1 (LOC_OS06G06760.1), LOC_Os06g37620.1 (LOC_OS06G37620.1), LOC_Os03g31000.1 (LOC_OS03G31000.1), LOC_Os03g31070.1 (LOC_OS03G31070.1), LOC_Os02g12670.1 (LOC_OS02G12670.1), LOC_Os02g44610.1 (LOC_OS02G44610.1), LOC_Os02g57700.1 (LOC_OS02G57700.1), LOC_Os10g01060.1 (LOC_OS10G01060.1)
   enzyme: U-box domain containing protein, expressed, encoded by LOC_Os10g40120.1 (LOC_OS10G40120.1), LOC_Os10g40490.1 (LOC_OS10G40490.1), LOC_Os08g13780.1 (LOC_OS08G13780.1), LOC_Os06g06490.1 (LOC_OS06G06490.1), LOC_Os04g35680.1 (LOC_OS04G35680.1), LOC_Os04g49500.1 (LOC_OS04G49500.1), LOC_Os02g33680.1 (LOC_OS02G33680.1), LOC_Os01g12930.1 (LOC_OS01G12930.1)
   enzyme: kinase, encoded by LOC_Os10g41220.1 (LOC_OS10G41220.1), LOC_Os06g04880.1 (LOC_OS06G04880.1), LOC_Os03g01160.1 (LOC_OS03G01160.1)
   enzyme: BIG, putative, expressed, encoded by LOC_Os09g07300.1 (LOC_OS09G07300.1)
   enzyme: ubiquitin-protein ligase 1, putative, expressed, encoded by LOC_Os09g07900.1 (LOC_OS09G07900.1)
   enzyme: ubiquitin-protein ligase, putative, expressed, encoded by LOC_Os09g21120.1 (LOC_OS09G21120.1), LOC_Os09g21740.1 (LOC_OS09G21740.1), LOC_Os08g01900.1 (LOC_OS08G01900.1), LOC_Os08g04470.1 (LOC_OS08G04470.1), LOC_Os08g32610.1 (LOC_OS08G32610.1), LOC_Os06g16410.1 (LOC_OS06G16410.1), LOC_Os06g28590.1 (LOC_OS06G28590.1), LOC_Os04g41250.1 (LOC_OS04G41250.1), LOC_Os04g58920.1 (LOC_OS04G58920.1), LOC_Os03g13010.1 (LOC_OS03G13010.1), LOC_Os03g45420.1 (LOC_OS03G45420.1), LOC_Os01g64570.1 (LOC_OS01G64570.1), LOC_Os02g33590.1 (LOC_OS02G33590.1), LOC_Os02g34410.1 (LOC_OS02G34410.1), LOC_Os02g46500.1 (LOC_OS02G46500.1), LOC_Os02g47670.1 (LOC_OS02G47670.1), LOC_Os02g49520.1 (LOC_OS02G49520.1), LOC_Os01g67500.1 (LOC_OS01G67500.1), LOC_Os12g06410.1 (LOC_OS12G06410.1), LOC_Os12g17880.1 (LOC_OS12G17880.1), LOC_Os12g17900.1 (LOC_OS12G17900.1)
   enzyme: HECT-domain, putative, expressed, encoded by LOC_Os09g31090.1 (LOC_OS09G31090.1)
   enzyme: STIP1 homology and U box-containing protein 1, expressed, encoded by LOC_Os08g02140.1 (LOC_OS08G02140.1)
   enzyme: zinc finger, C3HC4 type family protein, expressed, encoded by LOC_Os08g06510.1 (LOC_OS08G06510.1), LOC_Os05g39380.1 (LOC_OS05G39380.1), LOC_Os02g42690.1 (LOC_OS02G42690.1)
   enzyme: spotted leaf protein 11, putative, expressed, encoded by LOC_Os08g32060.1 (LOC_OS08G32060.1), LOC_Os08g37570.1 (LOC_OS08G37570.1), LOC_Os06g01304.1 (LOC_OS06G01304.1), LOC_Os06g13080.1 (LOC_OS06G13080.1), LOC_Os06g51130.1 (LOC_OS06G51130.1), LOC_Os05g39930.1 (LOC_OS05G39930.1), LOC_Os04g28100.1 (LOC_OS04G28100.1), LOC_Os03g16824.1 (LOC_OS03G16824.1), LOC_Os01g60860.1 (LOC_OS01G60860.1), LOC_Os02g13960.1 (LOC_OS02G13960.1), LOC_Os02g28720.1 (LOC_OS02G28720.1), LOC_Os02g49950.1 (LOC_OS02G49950.1), LOC_Os12g38210.1 (LOC_OS12G38210.1)
   enzyme: ubiquitin-protein ligase/ zinc ion binding protein, putative, encoded by LOC_Os08g35070.1 (LOC_OS08G35070.1), LOC_Os05g06100.1 (LOC_OS05G06100.1), LOC_Os01g55640.1 (LOC_OS01G55640.1), LOC_Os01g03420.1 (LOC_OS01G03420.1)
   enzyme: heat shock protein STI, putative, expressed, encoded by LOC_Os06g06450.1 (LOC_OS06G06450.1), LOC_Os06g06470.1 (LOC_OS06G06470.1)
   enzyme: ubiquitin-protein ligase, putative, encoded by LOC_Os06g13090.1 (LOC_OS06G13090.1), LOC_Os04g34030.1 (LOC_OS04G34030.1), LOC_Os02g12410.1 (LOC_OS02G12410.1), LOC_Os12g33220.1 (LOC_OS12G33220.1), LOC_Os08g09640.1 (LOC_OS08G09640.1), LOC_Os08g09600.1 (LOC_OS08G09600.1), LOC_Os08g09590.1 (LOC_OS08G09590.1), LOC_Os08g09480.1 (LOC_OS08G09480.1), LOC_Os08g09390.1 (LOC_OS08G09390.1), LOC_Os08g09220.1 (LOC_OS08G09220.1), LOC_Os04g37590.1 (LOC_OS04G37590.1), LOC_Os04g30230.1 (LOC_OS04G30230.1)
   enzyme: immediate-early fungal elicitor protein CMPG1, putative, expressed, encoded by LOC_Os06g13870.1 (LOC_OS06G13870.1), LOC_Os03g13740.1 (LOC_OS03G13740.1), LOC_Os02g50460.1 (LOC_OS02G50460.1)
   enzyme: protein binding protein, putative, expressed, encoded by LOC_Os06g33810.1 (LOC_OS06G33810.1)
   enzyme: triacylglycerol lipase, encoded by LOC_Os05g01230.1 (LOC_OS05G01230.1), LOC_Os04g22240.1 (LOC_OS04G22240.1)
   enzyme: STIP1 homology and U box-containing protein 1, putative, expressed, encoded by LOC_Os05g01460.1 (LOC_OS05G01460.1)
   enzyme: protein autoubiquitination, encoded by LOC_Os05g02130.1 (LOC_OS05G02130.1)
   enzyme: HECT-domain family protein, expressed, encoded by LOC_Os05g03100.1 (LOC_OS05G03100.1), LOC_Os05g06690.1 (LOC_OS05G06690.1)
   enzyme: photoperiod responsive protein, putative, expressed, encoded by LOC_Os05g36360.1 (LOC_OS05G36360.1), LOC_Os04g34140.1 (LOC_OS04G34140.1)
   enzyme: thyroid receptor-interacting protein 12, putative, expressed, encoded by LOC_Os05g38830.1 (LOC_OS05G38830.1), LOC_Os02g01170.1 (LOC_OS02G01170.1)
   enzyme: U-box domain containing protein, encoded by LOC_Os04g30470.1 (LOC_OS04G30470.1)
   enzyme: U box, putative, expressed, encoded by LOC_Os04g49970.1 (LOC_OS04G49970.1)
   enzyme: DNA-binding protein-like, putative, encoded by LOC_Os01g55710.1 (LOC_OS01G55710.1)
   enzyme: RING finger protein 5, putative, expressed, encoded by LOC_Os01g56070.1 (LOC_OS01G56070.1)
   enzyme: peptidylprolyl isomerase like, putative, expressed, encoded by LOC_Os03g10400.1 (LOC_OS03G10400.1)
   enzyme: ubiquitin conjugation factor E4 A, putative, expressed, encoded by LOC_Os03g31400.1 (LOC_OS03G31400.1)
   enzyme: ubiquitin-protein ligase E3C, putative, expressed, encoded by LOC_Os03g47949.1 (LOC_OS03G47949.1)
   enzyme: expressed protein, encoded by LOC_Os03g50430.1 (LOC_OS03G50430.1), LOC_Os03g60140.1 (LOC_OS03G60140.1), LOC_Os02g28870.1 (LOC_OS02G28870.1), LOC_Os10g29560.1 (LOC_OS10G29560.1)
   enzyme: armadillo-repeat containing protein, putative, expressed, encoded by LOC_Os01g66130.1 (LOC_OS01G66130.1)
   enzyme: ubiquitin ligase protein COP1, putative, expressed, encoded by LOC_Os02g53140.1 (LOC_OS02G53140.1)
   enzyme: zinc finger in N-recognin family protein, putative, expressed, encoded by LOC_Os01g05500.1 (LOC_OS01G05500.1)
   enzyme: UPL2, putative, expressed, encoded by LOC_Os12g24080.1 (LOC_OS12G24080.1)
   enzyme: avr9/Cf-9 rapidly elicited protein 74, putative, encoded by LOC_Os10g03440.1 (LOC_OS10G03440.1)
- ATP + detyrosinated α-tubulin + L-tyrosine <=> α-tubulin + ADP + phosphate (EC 6.3.2.25; 6.3.2.25-RXN)
   enzyme: tubulin-tyrosine ligase, encoded by LOC_Os03g08140.1 (LOC_OS03G08140.1)
